Fatty acid activation in Loktanella sediminum DSM 28715
Subsystem of EMBL GEMs Loktanella sediminum DSM 28715, a genome-scale metabolic model of Loktanella sediminum DSM 28715. It holds 3 reactions and 4 genes.
The model file names no subsystems; reactions are grouped by the subsystem or pathway that their identifiers have in BiGG, VMH, KEGG or MetaCyc, so a group may be only a fragment of its pathway.

- ATP + Coenzyme A + Hexadecanoate (n-C16:0) => AMP + Palmitoyl-CoA (n-C16:0CoA) + Diphosphate in the cytosol. Fatty acid  CoA ligase  hexadecanoate (EC 6.2.1.3), encoded by WP_072901152.1 or WP_072901175.1 or WP_072901528.1 or WP_072901932.1.
- ATP + Coenzyme A + Hexadecenoate (n-C16:1) => AMP + Hexadecenoyl-CoA (n-C16:1CoA) + Diphosphate in the cytosol. Fatty acid  CoA ligase  hexadecenoate, encoded by WP_072901152.1 or WP_072901175.1 or WP_072901528.1 or WP_072901932.1.
- ATP + Coenzyme A + Octadecenoate (n-C18:1) => AMP + Octadecenoyl-CoA (n-C18:1CoA) + Diphosphate in the cytosol. Fatty acid  CoA ligase  octadecenoate, encoded by WP_072901152.1 or WP_072901175.1 or WP_072901528.1 or WP_072901932.1.

Genes: WP_072901152.1, WP_072901175.1, WP_072901528.1, WP_072901932.1